Pathway: Pyrimidine metabolism - Spirillospora sp. NBC_01491
KEGG pathway spiq00240
Organism: Spirillospora sp. NBC_01491 (Prokaryotes > Bacteria > Actinomycetota > Spirillospora)
Derived from the reference map by orthology, which does not show that the pathway is active here.
Class: Metabolism > Nucleotide metabolism

## Pyrimidine deoxyribonucleotide biosynthesis, UDP => dTTP (module M00938, complete in this genome)
(1) UDP => dUDP. dUDP + Thioredoxin disulfide + H2O <=> Thioredoxin + UDP (R02018, EC 1.17.4.1). Catalysed by ribonucleoside-diphosphate reductase alpha chain: OHA34_12640, OHA34_25110; ribonucleoside-diphosphate reductase beta chain: OHA34_25115.
(2) dUDP <=> dUTP. ATP + dUDP <=> ADP + dUTP (R02331, EC 2.7.4.6). Catalysed by nucleoside-diphosphate kinase: ndk (OHA34_12960).
(3) dUTP => dUMP. dUTP + H2O <=> dUMP + Diphosphate (R02100, EC 3.6.1.23). Catalysed by dUTP diphosphatase: dut (OHA34_11790).
(4) dUMP => dTMP. dUMP + 5,10-Methylenetetrahydrofolate <=> Dihydrofolate + dTMP (R02101, EC 2.1.1.45). Catalysed by thymidylate synthase: OHA34_32565. Alternatively: 5,10-Methylenetetrahydrofolate + dUMP + NADPH + H+ <=> Tetrahydrofolate + dTMP + NADP+ (R06613, EC 2.1.1.148). Catalysed by thymidylate synthase (FAD): thyX (OHA34_05445).
(5) dTMP => dTDP. ATP + dTMP <=> ADP + dTDP (R02094, EC 2.7.4.9). Catalysed by dTMP kinase: OHA34_16960, tmk (OHA34_21125), tmk (OHA34_35205).
(6) dTDP <=> dTTP. ATP + dTDP <=> ADP + dTTP (R02093, EC 2.7.4.6). Catalysed by nucleoside-diphosphate kinase: ndk.

## Pyrimidine ribonucleotide biosynthesis, UMP => UDP/UTP,CDP/CTP (module M00052, complete in this genome)
(1) UMP <=> UDP. ATP + UMP <=> ADP + UDP (R00158, EC 2.7.4.22). Catalysed by uridylate kinase: pyrH (OHA34_33205).
(2) UDP <=> UTP. ATP + UDP <=> ADP + UTP (R00156, EC 2.7.4.6). Catalysed by nucleoside-diphosphate kinase: ndk.
(3) UTP => CTP. ATP + UTP + Ammonia <=> ADP + Orthophosphate + CTP (R00571, EC 6.3.4.2). Catalysed by CTP synthase: OHA34_36950. Alternatively: ATP + UTP + L-Glutamine + H2O <=> ADP + Orthophosphate + CTP + L-Glutamate (R00573, EC 6.3.4.2). Catalysed by CTP synthase: OHA34_36950.
(4) CTP <=> CDP. ATP + CDP <=> ADP + CTP (R00570, EC 2.7.4.6). Catalysed by nucleoside-diphosphate kinase: ndk.

## Deoxyribonucleotide biosynthesis, ADP/GDP/CDP/UDP => dATP/dGTP/dCTP/dUTP (module M00053, complete in this genome)
(1) ADP => dADP. dADP + Thioredoxin disulfide + H2O <=> Thioredoxin + ADP (R02017, EC 1.17.4.1). Catalysed by ribonucleoside-diphosphate reductase alpha chain: OHA34_12640, OHA34_25110; ribonucleoside-diphosphate reductase beta chain: OHA34_25115.
(2) dADP => dATP. ATP + dADP <=> ADP + dATP (R01137, EC 2.7.4.6). Catalysed by nucleoside-diphosphate kinase: ndk.
(3) New starting compound: GDP => dGDP. dGDP + Thioredoxin disulfide + H2O <=> GDP + Thioredoxin (R02019, EC 1.17.4.1). Catalysed by ribonucleoside-diphosphate reductase alpha chain: OHA34_12640, OHA34_25110; ribonucleoside-diphosphate reductase beta chain: OHA34_25115.
(4) dGDP => dGTP. ATP + dGDP <=> ADP + dGTP (R01857, EC 2.7.4.6). Catalysed by nucleoside-diphosphate kinase: ndk.
(5) New starting compound: CDP => dCDP. dCDP + Thioredoxin disulfide + H2O <=> Thioredoxin + CDP (R02024, EC 1.17.4.1). Catalysed by ribonucleoside-diphosphate reductase alpha chain: OHA34_12640, OHA34_25110; ribonucleoside-diphosphate reductase beta chain: OHA34_25115.
(6) dCDP <=> dCTP. ATP + dCDP <=> ADP + dCTP (R02326, EC 2.7.4.6). Catalysed by nucleoside-diphosphate kinase: ndk.
(7) New starting compound: UDP => dUDP. Reaction R02018 (OHA34_12640, OHA34_25110, OHA34_25115), as in step 1 of module M00938.
(8) dUDP <=> dUTP. Reaction R02331 (ndk), as in step 2 of module M00938.

## De novo pyrimidine biosynthesis, glutamine (+ PRPP) => UMP (module M00051, partly present)
(1) L-Glutamine => Carbamoyl phosphate. 2 ATP + L-Glutamine + HCO3- + H2O <=> 2 ADP + Orthophosphate + L-Glutamate + Carbamoyl phosphate (R00575, EC 6.3.5.5). Catalysed by carbamoyl-phosphate synthase large subunit: carB (OHA34_35805); carbamoyl-phosphate synthase small subunit: carA (OHA34_35800).
(2) Carbamoyl phosphate => N-Carbamoyl-L-aspartate. Carbamoyl phosphate + L-Aspartate <=> Orthophosphate + N-Carbamoyl-L-aspartate (R01397, EC 2.1.3.2). Catalysed by aspartate carbamoyltransferase catalytic subunit: OHA34_35790.
(3) N-Carbamoyl-L-aspartate <=> (S)-Dihydroorotate. (S)-Dihydroorotate + H2O <=> N-Carbamoyl-L-aspartate (R01993, EC 3.5.2.3). Catalysed by dihydroorotase: OHA34_35795.
(4) (S)-Dihydroorotate <=> Orotate. (S)-Dihydroorotate + Quinone <=> Orotate + Hydroquinone (R01868, EC 1.3.5.2). Catalysed by dihydroorotate dehydrogenase: OHA34_21920. Alternatively: (S)-Dihydroorotate + NAD+ <=> Orotate + H+ + NADH (R01869, EC 1.3.1.14). Catalysed by dihydroorotate dehydrogenase electron transfer subunit: OHA34_35810; dihydroorotate dehydrogenase (NAD+) catalytic subunit: OHA34_35815.
(5) Orotate + 5-Phospho-alpha-D-ribose 1-diphosphate <=> Orotidine 5'-phosphate. Orotidine 5'-phosphate + Diphosphate <=> Orotate + 5-Phospho-alpha-D-ribose 1-diphosphate (R01870, EC 2.4.2.10). Catalysed by orotate phosphoribosyltransferase: pyrE (OHA34_22555).
(6) Orotidine 5'-phosphate => UMP. Orotidine 5'-phosphate <=> UMP + CO2 (R00965, EC 4.1.1.23). Catalysed by orotidine-5'-phosphate decarboxylase: pyrF (OHA34_35820).

## Further reactions
  3-Ureidopropionate => beta-Alanine. 3-Ureidopropionate + H2O <=> beta-Alanine + CO2 + Ammonia (R00905, EC 3.5.1.6). Catalysed by beta-ureidopropionase / N-carbamoyl-L-amino-acid hydrolase: OHA34_32235.
  (R)-3-Ureidoisobutyrate => (R)-3-Amino-2-methylpropanoate. (R)-3-Ureidoisobutyrate + H2O <=> (R)-3-Amino-2-methylpropanoate + CO2 + Ammonia (R04666, EC 3.5.1.6). Catalysed by beta-ureidopropionase / N-carbamoyl-L-amino-acid hydrolase: OHA34_32235.
  3-Oxopropanoate => 3-Hydroxypropanoate. 3-Hydroxypropanoate + NADP+ <=> 3-Oxopropanoate + NADPH + H+ (R09289, EC 1.1.1.-). Catalysed by 3-hydroxypropanoate dehydrogenase: OHA34_09810.
  Uracil => UMP. UMP + Diphosphate <=> Uracil + 5-Phospho-alpha-D-ribose 1-diphosphate (R00966, EC 2.4.2.9). Catalysed by uracil phosphoribosyltransferase: upp (OHA34_24180); pyrimidine operon attenuation protein / uracil phosphoribosyltransferase: pyrR (OHA34_35785).
  UMP => Uridine. UMP + H2O <=> Uridine + Orthophosphate (R00963, EC 3.1.3.5). Catalysed by 5'-nucleotidase: OHA34_26725; 5'-nucleotidase: OHA34_03060; 5'/3'-nucleotidase: surE (OHA34_14360).
  Barbiturate <=> 3-Oxo-3-ureidopropanoate. Barbiturate + H2O <=> 3-Oxo-3-ureidopropanoate (R02139, EC 3.5.2.1). Catalysed by barbiturase: OHA34_36165.
  5-Methylbarbiturate <=> 3-Oxo-3-ureidoisobutyrate. 5-Methylbarbiturate + H2O <=> 3-Oxo-3-ureidoisobutyrate (R10777, EC 3.5.2.1). Catalysed by barbiturase: OHA34_36165.
  dUMP => dUDP. ATP + dUMP <=> ADP + dUDP (R02098, EC 2.7.4.9). Catalysed by dTMP kinase: OHA34_16960, tmk.
  dUMP => Deoxyuridine. dUMP + H2O <=> Deoxyuridine + Orthophosphate (R02102, EC 3.1.3.5). Catalysed by 5'-nucleotidase: OHA34_26725; 5'-nucleotidase: OHA34_03060; 5'/3'-nucleotidase: surE.
  Deoxyuridine <=> Uracil. Deoxyuridine + Orthophosphate <=> Uracil + 2-Deoxy-D-ribose 1-phosphate (R02484, EC 2.4.2.4). Catalysed by thymidine phosphorylase: OHA34_19030.
  dTMP => Thymidine. dTMP + H2O <=> Thymidine + Orthophosphate (R01569, EC 3.1.3.5). Catalysed by 5'-nucleotidase: OHA34_26725; 5'-nucleotidase: OHA34_03060; 5'/3'-nucleotidase: surE.
  Thymidine <=> Thymine + 2-Deoxy-D-ribose 1-phosphate. Thymidine + Orthophosphate <=> Thymine + 2-Deoxy-D-ribose 1-phosphate (R01570, EC 2.4.2.4). Catalysed by thymidine phosphorylase: OHA34_19030.
  CMP => Cytidine. CMP + H2O <=> Cytidine + Orthophosphate (R00511, EC 3.1.3.5). Catalysed by 5'-nucleotidase: OHA34_26725; 5'-nucleotidase: OHA34_03060; 5'/3'-nucleotidase: surE.
  CMP <=> CDP. ATP + CMP <=> ADP + CDP (R00512, EC 2.7.4.25). Catalysed by CMP/dCMP kinase: cmk (OHA34_36995).
  dCMP => Deoxycytidine. dCMP + H2O <=> Deoxycytidine + Orthophosphate (R01664, EC 3.1.3.5). Catalysed by 5'-nucleotidase: OHA34_26725; 5'-nucleotidase: OHA34_03060; 5'/3'-nucleotidase: surE.
  dCMP <=> dCDP. ATP + dCMP <=> ADP + dCDP (R01665, EC 2.7.4.25). Catalysed by CMP/dCMP kinase: cmk.
  2'-Deoxy-5-hydroxymethylcytidine-5'-diphosphate => 2'-Deoxy-5-hydroxymethylcytidine-5'-triphosphate. 2'-Deoxy-5-hydroxymethylcytidine-5'-diphosphate + ATP <=> 2'-Deoxy-5-hydroxymethylcytidine-5'-triphosphate + ADP (R00139, EC 2.7.4.6). Catalysed by nucleoside-diphosphate kinase: ndk.
  Deoxycytidine => Deoxyuridine. Deoxycytidine + H2O <=> Deoxyuridine + Ammonia (R02485, EC 3.5.4.5). Catalysed by cytidine deaminase: OHA34_19035.
  dCTP => dUTP. dCTP + H2O <=> dUTP + Ammonia (R02325, EC 3.5.4.13). Catalysed by dCTP deaminase: dcd (OHA34_22400).
  Cytidine => Uridine. Cytidine + H2O <=> Uridine + Ammonia (R01878, EC 3.5.4.5). Catalysed by cytidine deaminase: OHA34_19035.
  3'-UMP => Uridine. 3'-UMP + H2O <=> Uridine + Orthophosphate (R01877, EC 3.1.3.6). Catalysed by 5'/3'-nucleotidase: surE.
  3'-CMP => Cytidine. 3'-CMP + H2O <=> Cytidine + Orthophosphate (R02370, EC 3.1.3.6). Catalysed by 5'/3'-nucleotidase: surE.

## Modules complete in this genome
  Pyrimidine ribonucleotide biosynthesis, UMP => UDP/UTP,CDP/CTP (M00052)
  Deoxyribonucleotide biosynthesis, ADP/GDP/CDP/UDP => dATP/dGTP/dCTP/dUTP (M00053)
  Pyrimidine deoxyribonucleotide biosynthesis, UDP => dTTP (M00938)
